Ascorbate and aldarate metabolism - Trichinella spiralis
KEGG pathway tsp00053
Organism: Trichinella spiralis (Eukaryotes > Animals > other Ecdysozoa > Nematodes)
Projected from a reference pathway through KEGG orthologs, so not all of it need apply to this organism.
Class: Metabolism > Carbohydrate metabolism

## Reactions
- UDP-glucose => UDP-glucuronate. UDP-glucose + H2O + 2 NAD+ <=> UDP-glucuronate + 2 NADH + 2 H+ (R00286, EC 1.1.1.22). Catalysed by UDPglucose 6-dehydrogenase: Tsp_09433.
- UDP-glucuronate <=> beta-D-Glucuronoside. UDP-glucuronate + ROH <=> UDP + beta-D-Glucuronoside (R01383, EC 2.4.1.17). Catalysed by glucuronosyltransferase: Tsp_08871, Tsp_01114, Tsp_01375.
- beta-D-Glucuronoside => D-Glucuronate. H2O + beta-D-Glucuronoside <=> D-Glucuronate + Alcohol (R01478, EC 3.2.1.31). Catalysed by beta-glucuronidase: Tsp_03256.
- UDP-glucuronate => D-Glucuronate. UDP-glucuronate + H2O <=> UDP + D-Glucuronate (R08615, EC 2.4.1.17). Catalysed by glucuronosyltransferase: Tsp_08871, Tsp_01114, Tsp_01375.
- D-Glucuronolactone <=> D-Glucarate. D-Glucuronolactone + NAD+ + 2 H2O <=> D-Glucarate + NADH + H+ (R02957, EC 1.2.1.3). Catalysed by aldehyde dehydrogenase (NAD+): Tsp_07748, Tsp_06756.
- 2,5-Dioxopentanoate <=> 2-Oxoglutarate. 2,5-Dioxopentanoate + NADP+ + H2O <=> 2-Oxoglutarate + NADPH + H+ (R00264, EC 1.2.1.3). Catalysed by aldehyde dehydrogenase (NAD+): Tsp_07748, Tsp_06756.

## Compounds on the reference map, across all species
Pyruvate; 2-Oxoglutarate; UDP-glucose; Ascorbate; GDP-mannose; myo-Inositol; UDP-glucuronate; D-Glucuronate; D-Arabinose; D-Xylulose 5-phosphate; L-Arabinose; D-Galacturonate; 2,5-Dioxopentanoate; L-Arabinonate; D-Tagaturonate; UDP-D-galacturonate; 3-Dehydro-L-gulonate; D-Arabinono-1,4-lactone; 5-Dehydro-4-deoxy-D-glucarate; 2-Dehydro-3-deoxy-L-arabinonate; L-Gulonate; D-Glucarate; D-Arabinonate; D-Galactarate; L-Gulono-1,4-lactone; Monodehydroascorbate; L-Ribulose 5-phosphate; L-Arabinono-1,4-lactone; L-Galactono-1,4-lactone; 2-Hydroxy-3-oxopropanoate; Threonate; L-Galactose; GDP-L-galactose; D-Glucuronolactone; beta-D-Glucuronoside; 3-Dehydro-L-threonate; L-xylo-Hexulonolactone; L-Xylulose 5-phosphate; 2-Dehydro-3-deoxy-D-xylonate; 2-Dehydro-3-deoxy-D-glucarate; 1-Phospho-alpha-D-galacturonate; (4R,5S)-4,5,6-Trihydroxy-2,3-dioxohexanoate; D-Glucuronate 1-phosphate; L-Xylonate; L-Lyxonate; Dehydroascorbate; Dehydro-D-arabinono-1,4-lactone; 3-Dehydro-L-gulonate 6-phosphate; L-Gulose; L-Gulose 1-phosphate; GDP-L-gulose; beta-L-Galactose 1-phosphate; L-Galactonate; L-Ascorbate 6-phosphate; D-Galactaro-1,5-lactone; D-Galactaro-1,4-lactone; L-Galactono-1,5-lactone

## Related pathways
- Citrate cycle (TCA cycle); Pentose and glucuronate interconversions; Fructose and mannose metabolism; Amino sugar and nucleotide sugar metabolism; Glyoxylate and dicarboxylate metabolism
